Protein translocation > nucleus > nucleocytoplasmic transport > GTPase (Ran)
Trochodendron aralioides, MapMan bin assignment (PLAZA 5.0)

Identifier: 23.5.1.3
Parent bin: Protein translocation > nucleus > nucleocytoplasmic transport

Genes assigned to this bin (7):
- TAR383G0398
- TAR625G0701
- TAR626G1194
- TAR626G0562
- TAR636G1552
- TAR625G1414
- TAR636G0171
